A KEGG organism pathway
Organism: Candidatus Odyssella acanthamoebae (Prokaryotes > Bacteria > Alphaproteobacteria > Odyssella)
Projected from a reference pathway through KEGG orthologs, so not all of it need apply to this organism.

Reaction sequence 1:
1) ADP => dADP. dADP + Thioredoxin disulfide + H2O <=> Thioredoxin + ADP (R02017, EC 1.17.4.1). Catalysed by ribonucleoside-diphosphate reductase alpha chain: ID47_03630, ID47_04710; ribonucleoside-diphosphate reductase beta chain: ID47_04715.
2) dADP <=> dATP. ATP + dADP <=> ADP + dATP (R01137, EC 2.7.4.6). Catalysed by nucleoside-diphosphate kinase: ndk (ID47_08020).
3) New starting compound: GDP => dGDP. dGDP + Thioredoxin disulfide + H2O <=> GDP + Thioredoxin (R02019, EC 1.17.4.1). Catalysed by ribonucleoside-diphosphate reductase alpha chain: ID47_03630, ID47_04710; ribonucleoside-diphosphate reductase beta chain: ID47_04715.
4) dGDP <=> dGTP. ATP + dGDP <=> ADP + dGTP (R01857, EC 2.7.4.6). Catalysed by nucleoside-diphosphate kinase: ndk.
5) New starting compound: CDP => dCDP. dCDP + Thioredoxin disulfide + H2O <=> Thioredoxin + CDP (R02024, EC 1.17.4.1). Catalysed by ribonucleoside-diphosphate reductase alpha chain: ID47_03630, ID47_04710; ribonucleoside-diphosphate reductase beta chain: ID47_04715.
6) dCDP => dCTP. ATP + dCDP <=> ADP + dCTP (R02326, EC 2.7.4.6). Catalysed by nucleoside-diphosphate kinase: ndk.
7) New starting compound: UDP => dUDP. dUDP + Thioredoxin disulfide + H2O <=> Thioredoxin + UDP (R02018, EC 1.17.4.1). Catalysed by ribonucleoside-diphosphate reductase alpha chain: ID47_03630, ID47_04710; ribonucleoside-diphosphate reductase beta chain: ID47_04715.
8) dUDP => dUTP. ATP + dUDP <=> ADP + dUTP (R02331, EC 2.7.4.6). Catalysed by nucleoside-diphosphate kinase: ndk.

Reaction sequence 2 (genes listed for only part of it):
1) IMP => N6-(1,2-Dicarboxyethyl)-AMP. GTP + IMP + L-Aspartate <=> GDP + Orthophosphate + N6-(1,2-Dicarboxyethyl)-AMP (R01135, EC 6.3.4.4). Catalysed by adenylosuccinate synthase: ID47_06640.
2) N6-(1,2-Dicarboxyethyl)-AMP => AMP. Reaction R01083. No gene is listed for this step.
3) AMP <=> ADP. ATP + AMP <=> 2 ADP (R00127, EC 2.7.4.3). Catalysed by adenylate kinase: ID47_08465.
4) ADP <=> ATP. ATP + NDP <=> ADP + Nucleoside triphosphate (R00331, EC 2.7.4.6). Catalysed by nucleoside-diphosphate kinase: ndk.

Reaction sequence 3 (genes listed for only part of it):
1) IMP => Xanthosine 5'-phosphate. Reaction R01130. No gene is listed for this step.
2) Xanthosine 5'-phosphate => GMP. Reaction R01230 or R01231. No gene is listed for this step.
3) GMP <=> GDP. ATP + GMP <=> ADP + GDP (R00332, EC 2.7.4.8). Catalysed by guanylate kinase: ID47_06505.
4) GDP <=> GTP. ATP + GDP <=> ADP + GTP (R00330, EC 2.7.4.6). Catalysed by nucleoside-diphosphate kinase: ndk.

Further reactions:
Adenosine => Inosine. Adenosine + H2O <=> Inosine + Ammonia (R01560, EC 3.5.4.4). Catalysed by purine-nucleoside/S-methyl-5'-thioadenosine phosphorylase / adenosine deaminase: ID47_05875.
Inosine <=> Hypoxanthine. Inosine + Orthophosphate <=> Hypoxanthine + alpha-D-Ribose 1-phosphate (R01863, EC 2.4.2.1). Catalysed by purine-nucleoside/S-methyl-5'-thioadenosine phosphorylase / adenosine deaminase: ID47_05875.
Guanosine <=> Guanine. Guanosine + Orthophosphate <=> Guanine + alpha-D-Ribose 1-phosphate (R02147, EC 2.4.2.1). Catalysed by purine-nucleoside/S-methyl-5'-thioadenosine phosphorylase / adenosine deaminase: ID47_05875.
D-Ribose 5-phosphate => 5-Phospho-alpha-D-ribose 1-diphosphate. ATP + D-Ribose 5-phosphate <=> AMP + 5-Phospho-alpha-D-ribose 1-diphosphate (R01049, EC 2.7.6.1). Catalysed by ribose-phosphate pyrophosphokinase: ID47_10795.
1-(5'-Phosphoribosyl)-5-amino-4-imidazolecarboxamide <=> 5-Amino-4-imidazolecarboxyamide. 1-(5'-Phosphoribosyl)-5-amino-4-imidazolecarboxamide + Diphosphate <=> 5-Amino-4-imidazolecarboxyamide + 5-Phospho-alpha-D-ribose 1-diphosphate (R04378, EC 2.4.2.7). Catalysed by adenine phosphoribosyltransferase: ID47_08825.
AMP => Adenine. AMP + H2O <=> Adenine + D-Ribose 5-phosphate (R00182, EC 3.2.2.4). Catalysed by AMP nucleosidase: ID47_08740.
dAMP <=> dADP. ATP + dAMP <=> ADP + dADP (R01547, EC 2.7.4.3). Catalysed by adenylate kinase: ID47_08465.
AMP <=> Adenine. AMP + Diphosphate <=> Adenine + 5-Phospho-alpha-D-ribose 1-diphosphate (R00190, EC 2.4.2.7). Catalysed by adenine phosphoribosyltransferase: ID47_08825.
Adenosine <=> Adenine. Adenosine + Orthophosphate <=> Adenine + alpha-D-Ribose 1-phosphate (R01561, EC 2.4.2.1). Catalysed by purine-nucleoside/S-methyl-5'-thioadenosine phosphorylase / adenosine deaminase: ID47_05875.
Xanthine => Xanthosine 5'-phosphate. Xanthosine 5'-phosphate + Diphosphate <=> Xanthine + 5-Phospho-alpha-D-ribose 1-diphosphate (R02142, EC 2.4.2.22). Catalysed by xanthine phosphoribosyltransferase: ID47_08070.
ATP => 3',5'-Cyclic AMP. ATP <=> 3',5'-Cyclic AMP + Diphosphate (R00089, EC 4.6.1.1). Catalysed by adenylate cyclase: ID47_11640, ID47_01875.
Guanine => GMP. GMP + Diphosphate <=> Guanine + 5-Phospho-alpha-D-ribose 1-diphosphate (R01229, EC 2.4.2.22). Catalysed by xanthine phosphoribosyltransferase: ID47_08070.
dGTP => dGMP. dGTP + H2O <=> dGMP + Diphosphate (R01855, EC 3.6.1.-). Catalysed by XTP/dITP diphosphohydrolase: ID47_10960.
dGMP <=> dGDP. ATP + dGMP <=> ADP + dGDP (R02090, EC 2.7.4.8). Catalysed by guanylate kinase: ID47_06505.
dZMP => dZDP. dZMP + ATP <=> dZDP + ADP (R12852, EC 2.7.4.8). Catalysed by guanylate kinase: ID47_06505.
dZDP => dZTP. dZDP + ATP <=> dZTP + ADP (R12853, EC 2.7.4.6). Catalysed by nucleoside-diphosphate kinase: ndk.
GTP => Guanosine 3'-diphosphate 5'-triphosphate. ATP + GTP <=> AMP + Guanosine 3'-diphosphate 5'-triphosphate (R00429, EC 2.7.6.5). Catalysed by GTP diphosphokinase / guanosine-3',5'-bis(diphosphate) 3'-diphosphatase: ID47_06025.
Guanosine 3'-diphosphate 5'-triphosphate <=> Guanosine 3',5'-bis(diphosphate). Guanosine 3'-diphosphate 5'-triphosphate + H2O <=> Guanosine 3',5'-bis(diphosphate) + Orthophosphate (R03409, EC 3.6.1.11, 3.6.1.40). Catalysed by exopolyphosphatase / guanosine-5'-triphosphate,3'-diphosphate pyrophosphatase: ID47_04035.
Guanosine 3',5'-bis(diphosphate) <=> GDP. Guanosine 3',5'-bis(diphosphate) + H2O <=> GDP + Diphosphate (R00336, EC 3.1.7.2). Catalysed by GTP diphosphokinase / guanosine-3',5'-bis(diphosphate) 3'-diphosphatase: ID47_06025.
GTP => 3',5'-Cyclic GMP. GTP <=> 3',5'-Cyclic GMP + Diphosphate (R00434, EC 4.6.1.1). Catalysed by adenylate cyclase: ID47_11640, ID47_01875.
IDP <=> ITP. ATP + IDP <=> ADP + ITP (R00722, EC 2.7.4.6). Catalysed by nucleoside-diphosphate kinase: ndk.
ITP => IMP. ITP + H2O <=> IMP + Diphosphate (R00720, EC 3.6.1.66). Catalysed by XTP/dITP diphosphohydrolase: ID47_10960.
XTP => Xanthosine 5'-phosphate. XTP + H2O <=> Xanthosine 5'-phosphate + Diphosphate (R02720, EC 3.6.1.66). Catalysed by XTP/dITP diphosphohydrolase: ID47_10960.
dIDP <=> dITP. ATP + dIDP <=> ADP + dITP (R03530, EC 2.7.4.6). Catalysed by nucleoside-diphosphate kinase: ndk.
dITP => 2'-Deoxyinosine 5'-phosphate. dITP + H2O <=> 2'-Deoxyinosine 5'-phosphate + Diphosphate (R03531, EC 3.6.1.66). Catalysed by XTP/dITP diphosphohydrolase: ID47_10960.
2',3'-Cyclic AMP => 3'-AMP. 2',3'-Cyclic AMP + H2O <=> 3'-AMP (R03537, EC 3.1.4.16). Catalysed by 2',3'-cyclic-nucleotide 2'-phosphodiesterase: ID47_10695.
2',3'-Cyclic GMP => Guanosine 3'-phosphate. 2',3'-Cyclic GMP + H2O <=> Guanosine 3'-phosphate (R05135, EC 3.1.4.16). Catalysed by 2',3'-cyclic-nucleotide 2'-phosphodiesterase: ID47_10695.

The pathway described above: Purine metabolism - Candidatus Odyssella acanthamoebae
KEGG pathway paca00230
Class: Metabolism > Nucleotide metabolism

Modules complete in this genome:
Deoxyribonucleotide biosynthesis, ADP/GDP/CDP/UDP => dATP/dGTP/dCTP/dUTP (M00053)
PRPP biosynthesis, ribose-5P => PRPP (M00005)
